Vesicle trafficking > multi-pathway trafficking regulation > vesicle tethering > RAB-GTPase membrane association
Marchantia polymorpha, MapMan bin assignment (MapMan store resource 538)

Identifier: 22.5.2.4
Parent bin: Vesicle trafficking > multi-pathway trafficking regulation > vesicle tethering
Child terms with annotated genes: Vesicle trafficking > multi-pathway trafficking regulation > vesicle tethering > RAB-GTPase membrane association > RAB-GTPase geranylgeranyltransferase (RGT) complex (3); Vesicle trafficking > multi-pathway trafficking regulation > vesicle tethering > RAB-GTPase membrane association > RAB-GTPase GDP-dissociation inhibitor (RAB-GDI) (1); Vesicle trafficking > multi-pathway trafficking regulation > vesicle tethering > RAB-GTPase membrane association > RAB-GDI displacement factor (GDF) activities (2)

Vesicle trafficking > multi-pathway trafficking regulation > vesicle tethering > RAB-GTPase membrane association > RAB-GTPase geranylgeranyltransferase (RGT) complex (3):
mapoly0151s0003, mapoly0007s0130, mapoly0074s0013

Vesicle trafficking > multi-pathway trafficking regulation > vesicle tethering > RAB-GTPase membrane association > RAB-GTPase GDP-dissociation inhibitor (RAB-GDI) (1):
mapoly0034s0016

Vesicle trafficking > multi-pathway trafficking regulation > vesicle tethering > RAB-GTPase membrane association > RAB-GDI displacement factor (GDF) activities (2):
mapoly0065s0006, mapoly0124s0020
